Glycerol degradation via glycerol kinase pathway in Candidatus Burkholderia verschuerenii

Class: Polyol metabolism. Proteins placed by automatic annotation (unreviewed entries).

Sub-pathway: sn-glycerol 3-phosphate from glycerol
Step 1 of 1: glycerol kinase (EC 2.7.1.30). Genes: glpK (BVER_01979, A0A0L0MHN0)
  glycerol + ATP = sn-glycerol 3-phosphate + ADP + H(+) [RHEA:21644]
